Tetrahydrofolate interconversion in Aquamicrobium defluvii

Class: One-carbon metabolism. Proteins placed by automatic annotation (unreviewed entries).

Member: glycine hydroxymethyltransferase (EC 2.1.2.1); D-alanine 2-hydroxymethyltransferase (EC 2.1.2.7). Genes: glyA (DES43_101232, A0A011U0A4)
  (6R)-5,10-methylene-5,6,7,8-tetrahydrofolate + glycine + H2O = (6S)-5,6,7,8-tetrahydrofolate + L-serine [RHEA:15481]
  (6R)-5,10-methylene-5,6,7,8-tetrahydrofolate + D-alanine + H2O = 2-methylserine + (6S)-5,6,7,8-tetrahydrofolate [RHEA:10064]
Member: methylenetetrahydrofolate reductase (NADH) (EC 1.5.1.54); methylenetetrahydrofolate reductase [NAD(P)H] (EC 1.5.1.20). Genes: DES43_14817 (A0A011TBR0), DES43_101165 (A0A011TDY4)
  (6S)-5-methyl-5,6,7,8-tetrahydrofolate + NAD(+) = (6R)-5,10-methylene-5,6,7,8-tetrahydrofolate + NADH + H(+) [RHEA:19821]
Member: formate--tetrahydrofolate ligase (EC 6.3.4.3). Genes: fhs (DES43_11458, A0A011UE97)
  (6S)-5,6,7,8-tetrahydrofolate + formate + ATP = (6R)-10-formyltetrahydrofolate + ADP + phosphate [RHEA:20221]
Member: methylenetetrahydrofolate dehydrogenase (NADP(+)) (EC 1.5.1.5); methenyltetrahydrofolate cyclohydrolase (EC 3.5.4.9). Genes: folD (DES43_12034, A0A011UAP1)
  (6R)-5,10-methylene-5,6,7,8-tetrahydrofolate + NADP(+) = (6R)-5,10-methenyltetrahydrofolate + NADPH [RHEA:22812]
  (6R)-5,10-methenyltetrahydrofolate + H2O = (6R)-10-formyltetrahydrofolate + H(+) [RHEA:23700]
